# Bacterial secretion system - Lelliottia jeotgali
KEGG pathway lef03070
Organism: Lelliottia jeotgali (Prokaryotes > Bacteria > Enterobacteria > Lelliottia)
Derived from the reference map by orthology, which does not show that the pathway is active here.
Class: Environmental Information Processing > Membrane transport

Gram-negative bacteria secrete a wide range of proteins whose functions include biogenesis of organelles, such as pilli and flagella, nutrient acquisition, virulence, and efflux of drugs and other toxins. Six distinct secretion systems have been shown to mediate protein export through the inner and outer membranes of Gram-negative bacteria. These pathways are highly conserved throughout the Gram-negative bacterial species. In Gram-positive bacteria, secreted proteins are commonly translocated across the single membrane by the Sec pathway or the two-arginine (Tat) pathway.

## Genes
- LJPFL01_3545: Type I secretion outer membrane protein, TolC precursor [K12340]
- LJPFL01_0954: Protein-export membrane protein SecD [K03072]
- LJPFL01_0955: Protein-export membrane protein SecF [K03074]
- LJPFL01_0191: Preprotein translocase subunit SecE [K03073]
- LJPFL01_3712: Preprotein translocase subunit SecG [K03075]
- LJPFL01_3836: Preprotein translocase secY subunit [K03076]
- LJPFL01_0953: Preprotein translocase subunit YajC [K03210]
- LJPFL01_4282: membrane protein insertase YidC [K03217]
- LJPFL01_0734: Protein export cytoplasm protein SecA ATPase RNA helicase [K03070; EC 7.4.2.8]
- LJPFL01_0733: Secretion monitor precursor [K13301]
- LJPFL01_3975: Signal recognition particle receptor protein FtsY [K03110]
- LJPFL01_0119: Protein export cytoplasm chaperone protein (SecB) [K03071]
- LJPFL01_3146: Signal recognition particle, subunit Ffh SRP54 [K03106; EC 3.6.5.4]
- LJPFL01_4073: Twin-arginine translocation protein TatA [K03116]
- LJPFL01_4072: Twin-arginine translocation protein TatB [K03117]
- LJPFL01_4071: Twin-arginine translocation protein TatC [K03118]
- LJPFL01_1213: Twin-arginine translocation protein TatE [K03425]
- LJPFL01_2630: Bores hole in peptidoglycan layer allowing type IV secretion complex assembly to occur (VirB1) [K03194]
- LJPFL01_2631: Major pilus subunit of type IV secretion complex (VirB2) [K03197]
- LJPFL01_2633: Minor pilin of type IV secretion complex (VirB5) [K03200]
- LJPFL01_2637: Forms the bulk of type IV secretion complex that spans outer membrane and periplasm (VirB9) [K03204]
- LJPFL01_2635: Integral inner membrane protein of type IV secretion complex (VirB6) [K03201]
- LJPFL01_2636: Inner membrane protein forms channel for type IV secretion of T-DNA complex (VirB8) [K03203]
- LJPFL01_2638: Inner membrane protein forms channel for type IV secretion of T-DNA complex (VirB10) [K03195]
- LJPFL01_2632: ATPase for both assembly of type IV secretion complex and secretion of T-DNA complex (VirB4) [K03199; EC 7.4.2.8]
- LJPFL01_2639: ATPase for both assembly of type IV secretion complex and secretion of T-DNA complex (VirB11) [K03196; EC 7.4.2.8]
- LJPFL01_0285: hypothetical protein [K11903]
- LJPFL01_0494: cytoplasmic protein USSDB7A [K11903]
- LJPFL01_0545: Uncharacterized protein ImpD [K11903]
- LJPFL01_1778: type VI secretion system effector [K11903]
- LJPFL01_2774: type VI secretion system effector [K11903]
- LJPFL01_2661: putative lipoprotein [K11906]
- LJPFL01_2669: type VI secretion protein VasK [K11891]
